Ether lipid metabolism - Shewanella piezotolerans
KEGG pathway swp00565
Organism: Shewanella piezotolerans (Prokaryotes > Bacteria > other Gammaproteobacteria > Shewanella)
The steps and any description are KEGG's general ones. This genome's genes are matched to them by orthology.
Class: Metabolism > Lipid metabolism

[Reactions]
O-1-Alk-1-enyl-2-acyl-sn-glycero-3-phosphoethanolamine => 1-(1-Alkenyl)-sn-glycero-3-phosphoethanolamine. O-1-Alk-1-enyl-2-acyl-sn-glycero-3-phosphoethanolamine + H2O <=> 1-(1-Alkenyl)-sn-glycero-3-phosphoethanolamine + Carboxylate (R07379, EC 3.1.1.4). Catalysed by phospholipase A1/A2: swp_4060.
1-Radyl-2-acyl-sn-glycero-3-phosphocholine => 1-Organyl-2-lyso-sn-glycero-3-phosphocholine. 1-Radyl-2-acyl-sn-glycero-3-phosphocholine + H2O <=> 1-Organyl-2-lyso-sn-glycero-3-phosphocholine + Carboxylate (R07387, EC 3.1.1.4). Catalysed by phospholipase A1/A2: swp_4060.
